A KEGG organism pathway
Organism: Empedobacter stercoris (Prokaryotes > Bacteria > Bacteroidota > Empedobacter)
Derived from the reference map by orthology, which does not show that the pathway is active here.

## Genes
  HNV03_06570: peptidylprolyl isomerase [K03767; EC 5.2.1.8]

Name of this pathway: Viral life cycle - HIV-1 - Empedobacter stercoris
KEGG pathway este03250
Class: Genetic Information Processing > Information processing in viruses
